AGORA2 Streptococcus sp I P16: Reactions with no subsystem
Organism: Streptococcus sp I P16
2 reactions and 8 genes.

1. ATP synthase (four protons for one ATP) (ATPS4), EC 3.6.3.14
   ADP [cytosol] + 4 H+ [extracellular space] + phosphate [cytosol] -> ATP [cytosol] + H2O [cytosol] + 3 H+ [cytosol]
   Genes: 1156433.4.peg.512 and 1156433.4.peg.515 and 1156433.4.peg.514 and 1156433.4.peg.518 and 1156433.4.peg.517 and 1156433.4.peg.516 and 1156433.4.peg.513 and 1156433.4.peg.519

2. biomass205
   0.0079397 10-Formyltetrahydrofolate + 0.0079397 2-Demethylmenaquinone 8 + 0.0079397 5-Methyltetrahydrofolate + 0.0079397 acyl carrier protein + 0.0018061 Peptidoglycan polymer (n subunits) + 0.0079397 Adenosylcobalamin + 0.0018061 Anteisoheptadecanoyllipoteichoic acid (n=24), linked, unsubstituted + 0.0018061 Anteisoheptadecanoyllipoteichoic acid (n=24), linked, N-acetyl-D-glucosamine + 0.0018061 Anteisoheptadecanoyllipoteichoic acid (n=24), linked, D-alanine substituted + 0.0018061 Anteisoheptadecanoyllipoteichoic acid (n=24), linked, glucose substituted + 0.26756 L-alanine + 0.0079397 S-Adenosyl-L-methionine + 0.1934 L-arginine + 0.14833 L-asparagine + 0.14833 L-aspartate + 41.2914 ATP + 0.0079397 calcium(2+) + 0.0079397 Chloride + 0.0085871 cardiolipin (tetraoctadecanoyl, n-C18:0) + 0.0085871 cardiolipin (14-methyl-hexadecanoyl, anteiso-C17) + 0.0085871 cardiolipin (15-methyl-hexadecanoyl, iso-C17) + 0.0079397 CoA + 0.0079397 Co2+ + 0.026124 CTP + 0.0079397 Cu2+ + 0.056954 L-cysteine + 0.013437 dATP + 0.013437 dCTP + 0.013437 dGTP + DNA replication + 0.013437 dTTP + 0.0079397 FAD + 0.0079397 Fe2+ + 0.0079397 Fe3+ + 0.26101 L-glutamine + 0.26101 L-glutamate + 0.40933 Glycine + 0.0018061 glycerol teichoic acid (n=45), linked, unsubstituted + 0.0018061 glycerol teichoic acid (n=45), linked, D-ala substituted + 0.0018061 glycerol teichoic acid (n=45), linked, glucose substituted + 0.0079397 Reduced glutathione + 0.042403 GTP + 37.16 H2O + 0.081948 L-histidine + 0.0018061 Isoheptadecanoyllipoteichoic acid (n=24), linked, unsubstituted + 0.0018061 Isoheptadecanoyllipoteichoic acid (n=24), linked, N-acetyl-D-glucosamine + 0.0018061 Isoheptadecanoyllipoteichoic acid (n=24), linked, D-alanine substituted + 0.0018061 Isoheptadecanoyllipoteichoic acid (n=24), linked, glucose substituted + 0.27043 L-isoleucine + 0.0079397 potassium + 0.34746 L-leucine + 0.3237 L-lysine + 0.1135 L-methionine + 0.0079397 magnesium + 0.0079397 Mn2+ + 0.0079397 Menaquinone 8 + 0.0079397 NAD+ + 0.0079397 NADP+ + 0.0085871 phosphatidylethanolamine (dioctadecanoyl, n-C18:0) + 0.0085871 Phosphatidylethanolamine (14-methyl-hexadecanoyl, anteiso-C17) + 0.0085871 Phosphatidylethanolamine (15-methyl-hexadecanoyl, iso-C17) + 0.0085871 Phosphatidylglycerol (dioctadecanoyl, n-C18:0) + 0.0085871 Phosphatidylglycerol (14-methyl-hexadecanoyl, anteiso-C17) + 0.0085871 Phosphatidylglycerol (15-methyl-hexadecanoyl, iso-C17) + 0.17619 L-phenylalanine + 0.0079397 Protoheme + 0.16103 L-proline + Protein biosynthesis + 0.0079397 Putrescine + 0.0079397 Pyridoxal 5-phosphate + 0.0079397 Ubiquinone-8 + 0.0079397 Riboflavin + RNA transcription + 0.21675 L-serine + 0.0079397 Siroheme + 0.0079397 sulfate + 0.0079397 Spermidine + 0.0018061 Stearoyllipoteichoic acid (n=24), linked, unsubstituted + 0.0018061 Stearoyllipoteichoic acid (n=24), linked, N-acetyl-D-glucosamine + 0.0018061 Stearoyllipoteichoic acid (n=24), linked, D-alanine substituted + 0.0018061 Stearoyllipoteichoic acid (n=24), linked, glucose substituted + 0.0018061 minor teichoic acid (acetylgalactosamine glucose phosphate, n=30) + 0.0079397 5,6,7,8-Tetrahydrofolate + 0.0079397 Thiamine diphosphate + 0.18684 L-threonine + 0.054496 L-tryptophan + 0.11104 L-tyrosine + 0.0018061 Undecaprenyl diphosphate + 0.028225 UTP + 0.30772 L-valine + 0.0079397 Zinc -> 0.0072242 Peptidoglycan polymer (n-1 subunits) + 41.257 ADP + 0.0079397 apoprotein + Produced biomass + 0.0079397 Cobinamide + 0.0079397 5,6-Dimethylbenzimidazole + 41.257 H+ + 41.2491 phosphate + 0.18489 Diphosphate  (cytosol)

Genes: 1156433.4.peg.512, 1156433.4.peg.515, 1156433.4.peg.514, 1156433.4.peg.518, 1156433.4.peg.517, 1156433.4.peg.516, 1156433.4.peg.513, 1156433.4.peg.519